# Histidine metabolism - Thermus aquaticus
KEGG pathway taq00340
Organism: Thermus aquaticus (Prokaryotes > Bacteria > Deinococcota > Thermus)
Projected from a reference pathway through KEGG orthologs, so not all of it need apply to this organism.
Class: Metabolism > Amino acid metabolism

## Histidine biosynthesis, PRPP => histidine (module M00026, partly present)
(1) 5-Phospho-alpha-D-ribose 1-diphosphate <=> 1-(5-Phospho-D-ribosyl)-ATP. 1-(5-Phospho-D-ribosyl)-ATP + Diphosphate <=> ATP + 5-Phospho-alpha-D-ribose 1-diphosphate (R01071, EC 2.4.2.17). Catalysed by ATP phosphoribosyltransferase: TO73_1991; ATP phosphoribosyltransferase regulatory subunit: TO73_1990.
(2) 1-(5-Phospho-D-ribosyl)-ATP => Phosphoribosyl-AMP. 1-(5-Phospho-D-ribosyl)-ATP + H2O <=> Phosphoribosyl-AMP + Diphosphate (R04035, EC 3.6.1.31). Catalysed by phosphoribosyl-AMP cyclohydrolase / phosphoribosyl-ATP pyrophosphohydrolase: TO73_1522.
(3) Phosphoribosyl-AMP => 5-(5-Phospho-D-ribosylaminoformimino)-1-(5-phosphoribosyl)-imidazole-4-carboxamide. Phosphoribosyl-AMP + H2O <=> 5-(5-Phospho-D-ribosylaminoformimino)-1-(5-phosphoribosyl)-imidazole-4-carboxamide (R04037, EC 3.5.4.19). Catalysed by phosphoribosyl-AMP cyclohydrolase / phosphoribosyl-ATP pyrophosphohydrolase: TO73_1522.
(4) 5-(5-Phospho-D-ribosylaminoformimino)-1-(5-phosphoribosyl)-imidazole-4-carboxamide => N-(5'-Phospho-D-1'-ribulosylformimino)-5-amino-1-(5''-phospho-D-ribosyl)-4-imidazolecarboxamide. Reaction R04640. No gene is listed for this step.
(5) N-(5'-Phospho-D-1'-ribulosylformimino)-5-amino-1-(5''-phospho-D-ribosyl)-4-imidazolecarboxamide => D-erythro-1-(Imidazol-4-yl)glycerol 3-phosphate. N-(5'-Phospho-D-1'-ribulosylformimino)-5-amino-1-(5''-phospho-D-ribosyl)-4-imidazolecarboxamide + L-Glutamine <=> D-erythro-1-(Imidazol-4-yl)glycerol 3-phosphate + 1-(5'-Phosphoribosyl)-5-amino-4-imidazolecarboxamide + L-Glutamate (R04558, EC 4.3.2.10). Catalysed by imidazole glycerol-phosphate synthase subunit HisF: TO73_1521; imidazole glycerol-phosphate synthase subunit HisH: TO73_1556.
(6) D-erythro-1-(Imidazol-4-yl)glycerol 3-phosphate => 3-(Imidazol-4-yl)-2-oxopropyl phosphate. D-erythro-1-(Imidazol-4-yl)glycerol 3-phosphate <=> 3-(Imidazol-4-yl)-2-oxopropyl phosphate + H2O (R03457, EC 4.2.1.19). Catalysed by imidazoleglycerol-phosphate dehydratase: TO73_1557.
(7) 3-(Imidazol-4-yl)-2-oxopropyl phosphate <=> L-Histidinol phosphate. L-Histidinol phosphate + 2-Oxoglutarate <=> 3-(Imidazol-4-yl)-2-oxopropyl phosphate + L-Glutamate (R03243, EC 2.6.1.9). Catalysed by histidinol-phosphate aminotransferase: TO73_0861, TO73_1558.
(8) L-Histidinol phosphate => L-Histidinol. L-Histidinol phosphate + H2O <=> L-Histidinol + Orthophosphate (R03013, EC 3.1.3.15). Catalysed by histidinol-phosphatase (PHP family): TO73_0067.
(9) L-Histidinol => L-Histidinal. L-Histidinol + NAD+ <=> L-Histidinal + NADH + H+ (R03012, EC 1.1.1.23). Catalysed by histidinol dehydrogenase: TO73_1622.
(10) L-Histidinal => L-Histidine. L-Histidinal + H2O + NAD+ <=> L-Histidine + NADH + H+ (R01163, EC 1.1.1.23). Catalysed by histidinol dehydrogenase: TO73_1622.
